methylhalides biosynthesis (plants)

Organism: Oryza meridionalis
Source: OmeridionalisCyc enzyme list, placed on PMN pathways by enzyme name (computationally predicted pathway/genome database)

Reaction steps:
1. S-adenosyl-L-methionine + chloride => S-adenosyl-L-homocysteine + methyl chloride (EC 2.1.1.165; RXN-11267)
   no enzyme is linked to this step in the database
2. S-adenosyl-L-methionine + iodide => S-adenosyl-L-homocysteine + methyl iodide (EC 2.1.1.165; RXN-11241)
   enzyme: halide ion methyltransferase, encoded by OMERI06G04140, OMERI03G37500
3. S-adenosyl-L-methionine + bromide => S-adenosyl-L-homocysteine + methyl bromide (EC 2.1.1.165; RXN-11268)
   no enzyme is linked to this step in the database
   follows step 1

Genes (2): OMERI06G04140, OMERI03G37500

Identifier: PWY-6730
Synonyms: biogenesis of methylhalides (plants)
Pathway class: Other Biosynthesis
Evidence in the reference record: computational

Summary (from the reference record of this pathway):
In recent years the destruction of the ozone layer due to the action of halogen radicals and its negative effects on earth has occupied scientific and popular imagination. Methyl halides from biogenic emissions are the main transporters of halogen radicals from the atmosphere to stratosphere. Of the halides, methyl chloride is the most abundant and is released from specific fungi and plants and by the burning of biomass. methyl bromide, which was extensively used as a soil fumigant and is known to strongly deplete stratospheric ozone, has been prohibited in recent times, but is produced by some marine organisms. methyl iodide has lesser half life that methyl chloride and methyl bromide but is known to affect the formation of marine aerosol formation and cloud condensation nuclei [PMID 10508052]. The anthropogenic, marine and terrestrial biogenic sources of halides are known [PMID 11791711, 10508052], but the mechanisms of biosynthesis are poorly understood. The enzymes involved are halide ion methyltransferase (HMT) and halide/thiol methyltransferase (HTMT). Several flowering plant families are involved in the formation of methyl halides [PMID 2371563, 7721844].
